Bifidobacterium breve 689b: enzymatic reactions outside pathways, EC 5.6

Source: Bifidobacterium_breve_689b_PGDB

Reactions:
- ATP + H2O + a supercoiled duplex DNA => ADP + phosphate + 2 single stranded DNA (EC 5.6.2.3; RXN0-4261)
   enzyme: putative helicase HelY, encoded by helY_1 (KFKCNJGC_01067), helY_2 (KFKCNJGC_01386)
   enzyme: Replicative DNA helicase, encoded by dnaB (KFKCNJGC_00231)
   enzyme: ATP-dependent RecD-like DNA helicase, encoded by recD2 (KFKCNJGC_01523)
   enzyme: DNA helicase IV, encoded by helD (KFKCNJGC_01319)
   enzyme: ATP-dependent DNA helicase PcrA, encoded by pcrA (KFKCNJGC_00492)
   enzyme: ATP-dependent DNA helicase RecQ, encoded by recQ (KFKCNJGC_00526)
   enzyme: ATP-dependent DNA helicase UvrD1, encoded by uvrD1 (KFKCNJGC_00912)
   enzyme: Putative DNA repair helicase RadD, encoded by radD (KFKCNJGC_00074)
   enzyme: Holliday junction ATP-dependent DNA helicase RuvB, encoded by ruvB (KFKCNJGC_01051)
   enzyme: Holliday junction ATP-dependent DNA helicase RuvA, encoded by ruvA (KFKCNJGC_01050)
   enzyme: ATP-dependent DNA helicase UvrD2, encoded by uvrD2 (KFKCNJGC_00671)
   enzyme: ATP-dependent DNA helicase RecG, encoded by recG (KFKCNJGC_01770)
- ATP + H2O + a supercoiled duplex DNA => ADP + phosphate + H+ + 2 single stranded DNA (EC 5.6.2.4; RXN-11135)
   enzyme: ATP-dependent DNA helicase RecG, encoded by recG (KFKCNJGC_01770)
   enzyme: Replicative DNA helicase, encoded by dnaB (KFKCNJGC_00231)
   enzyme: ATP-dependent RecD-like DNA helicase, encoded by recD2 (KFKCNJGC_01523)
   enzyme: DNA helicase IV, encoded by helD (KFKCNJGC_01319)
   enzyme: ATP-dependent DNA helicase PcrA, encoded by pcrA (KFKCNJGC_00492)
   enzyme: ATP-dependent DNA helicase RecQ, encoded by recQ (KFKCNJGC_00526)
   enzyme: ATP-dependent DNA helicase UvrD1, encoded by uvrD1 (KFKCNJGC_00912)
   enzyme: Putative DNA repair helicase RadD, encoded by radD (KFKCNJGC_00074)
   enzyme: Holliday junction ATP-dependent DNA helicase RuvB, encoded by ruvB (KFKCNJGC_01051)
   enzyme: Holliday junction ATP-dependent DNA helicase RuvA, encoded by ruvA (KFKCNJGC_01050)
   enzyme: ATP-dependent DNA helicase UvrD2, encoded by uvrD2 (KFKCNJGC_00671)
- wound RNA + ATP + H2O => an unwound RNA + ADP + phosphate + H+ (EC 5.6.2; RXN-11109)
   enzyme: ATP-dependent RNA helicase SrmB, encoded by srmB (KFKCNJGC_01215)
   enzyme: ATP-dependent RNA helicase RhlE, encoded by rhlE (KFKCNJGC_00891)
- a double stranded DNA + ATP => a negatively supercoiled DNA + ADP + phosphate (EC 5.6.2.2; 5.99.1.3-RXN)
   enzyme: DNA gyrase subunit A, encoded by gyrA_2 (KFKCNJGC_01209), gyrA_1 (KFKCNJGC_00006)
   enzyme: DNA gyrase subunit B, encoded by gyrB_2 (KFKCNJGC_01218), gyrB_1 (KFKCNJGC_00005)
- a reduced flavodoxin + an inactive (R)-phenyllactoyl-CoA dehydratase + 2 ATP + 2 H2O => a flavodoxin semiquinone + an active (R)-phenyllactoyl-CoA dehydratase + 2 ADP + 2 phosphate + 3 H+ (EC 5.6.1.9; RXN-19892)
   enzyme: (R)-phenyllactate dehydratase activator, encoded by fldI (KFKCNJGC_01498)
- a negatively supercoiled DNA <=> a relaxed DNA (EC 5.6.2.1; 5.99.1.2-RXN)
   enzyme: DNA topoisomerase 1, encoded by topA (KFKCNJGC_00159)
